Organism: Pseudodesulfovibrio senegalensis. Proteins placed by automatic annotation (unreviewed entries).

Member: UDP-glucose--hexose-1-phosphate uridylyltransferase (EC 2.7.7.12). Genes: F8A88_02845 (A0A6N6N4R0)
  alpha-D-galactose 1-phosphate + UDP-alpha-D-glucose = alpha-D-glucose 1-phosphate + UDP-alpha-D-galactose [RHEA:13989]
Member: UDP-glucose 4-epimerase (EC 5.1.3.2). Genes: galE (F8A88_10830, A0A6N6N1F0)
  UDP-alpha-D-glucose = UDP-alpha-D-galactose [RHEA:22168]

Pathway: galactose metabolism (carbohydrate metabolism) in Pseudodesulfovibrio senegalensis.
